A KEGG organism pathway
Organism: Arcobacter iocasae (Prokaryotes > Bacteria > Campylobacterota > Arcobacter)
Derived from the reference map by orthology, which does not show that the pathway is active here.
Only part of this genome's gene assignments is listed here.

Reaction sequence 1
1. Pyruvate + Thiamin diphosphate => 2-(alpha-Hydroxyethyl)thiamine diphosphate. Pyruvate + Thiamin diphosphate <=> 2-(alpha-Hydroxyethyl)thiamine diphosphate + CO2 (R00014, EC 1.2.4.1). Catalysed by pyruvate dehydrogenase E1 component: aceE (LXN10_03640).
2. 2-(alpha-Hydroxyethyl)thiamine diphosphate + Enzyme N6-(lipoyl)lysine <=> [Dihydrolipoyllysine-residue acetyltransferase] S-acetyldihydrolipoyllysine + Thiamin diphosphate (R03270, EC 1.2.4.1). Catalysed by pyruvate dehydrogenase E1 component: aceE.
3. [Dihydrolipoyllysine-residue acetyltransferase] S-acetyldihydrolipoyllysine => Acetyl-CoA + Enzyme N6-(dihydrolipoyl)lysine. Acetyl-CoA + Enzyme N6-(dihydrolipoyl)lysine <=> CoA + [Dihydrolipoyllysine-residue acetyltransferase] S-acetyldihydrolipoyllysine (R02569, EC 2.3.1.12). Catalysed by pyruvate dehydrogenase E2 component (dihydrolipoyllysine-residue acetyltransferase): aceF (LXN10_03645).
- Alternative to steps 1-3: Pyruvate => Acetyl-CoA. Pyruvate + CoA + NAD+ <=> Acetyl-CoA + CO2 + NADH + H+ (R00209, EC 1.2.1.104). Catalysed by pyruvate dehydrogenase E1 component: aceE; dihydrolipoyl dehydrogenase: lpdA (LXN10_03650); pyruvate dehydrogenase E2 component (dihydrolipoyllysine-residue acetyltransferase): aceF.
4. Enzyme N6-(dihydrolipoyl)lysine <=> Enzyme N6-(lipoyl)lysine. Enzyme N6-(dihydrolipoyl)lysine + NAD+ <=> Enzyme N6-(lipoyl)lysine + NADH + H+ (R07618, EC 1.8.1.4). Catalysed by dihydrolipoyl dehydrogenase: lpdA.

Reaction sequence 2 (genes listed for only part of it)
1. Octanoyl-[acp] => [Lipoyl-carrier protein E2]-N6-octanoyl-L-lysine. Reaction R12427.
2. [Lipoyl-carrier protein E2]-N6-octanoyl-L-lysine => Enzyme N6-(dihydrolipoyl)lysine. [Lipoyl-carrier protein E2]-N6-octanoyl-L-lysine + [Fe-S] cluster scaffold protein carrying a [4Fe-4S]2+ cluster + 2 S-Adenosyl-L-methionine + 2 Reduced [2Fe-2S] ferredoxin + 8 H+ <=> Enzyme N6-(dihydrolipoyl)lysine + [Fe-S] cluster scaffold protein + 2 Hydrogen sulfide + 4 Fe2+ + 2 L-Methionine + 2 5'-Deoxyadenosine + 2 Oxidized [2Fe-2S] ferredoxin (R12423, EC 2.8.1.8). Catalysed by lipoyl synthase: lipA (LXN10_03630).
3. From the substrate of step 1: Octanoyl-[acp] => [Glycine cleavage system H]-N6-octanoyl-L-lysine. Reaction R12428.
4. [Glycine cleavage system H]-N6-octanoyl-L-lysine => Dihydrolipoylprotein. [Glycine cleavage system H]-N6-octanoyl-L-lysine + [Fe-S] cluster scaffold protein carrying a [4Fe-4S]2+ cluster + 2 S-Adenosyl-L-methionine + 2 Reduced [2Fe-2S] ferredoxin + 8 H+ <=> Dihydrolipoylprotein + [Fe-S] cluster scaffold protein + 2 Hydrogen sulfide + 4 Fe2+ + 2 L-Methionine + 2 5'-Deoxyadenosine + 2 Oxidized [2Fe-2S] ferredoxin (R12424, EC 2.8.1.8). Catalysed by lipoyl synthase: lipA.

Further reactions
- Dihydrolipoylprotein <=> Lipoylprotein. Dihydrolipoylprotein + NAD+ <=> Lipoylprotein + NADH + H+ (R03815, EC 1.8.1.4). Catalysed by dihydrolipoyl dehydrogenase: lpdA.

The pathway described above: Lipoic acid metabolism - Arcobacter iocasae
KEGG pathway aie00785
Class: Metabolism > Metabolism of cofactors and vitamins

Modules complete in this genome
- Pyruvate oxidation, pyruvate => acetyl-CoA (M00307)
